A KEGG organism pathway
Organism: Fervidobacterium pennivorans (Prokaryotes > Bacteria > Thermotogota > Fervidobacterium)
Derived from the reference map by orthology, which does not show that the pathway is active here.

Genes:
- Ferpe_2045: tRNA (5-methylaminomethyl-2-thiouridylate)-methyltransferase [K00566; EC 2.8.1.13]
- Ferpe_0487: thiazole biosynthesis/tRNA modification protein ThiI [K03151; EC 2.8.1.4]

This pathway is Sulfur relay system - Fervidobacterium pennivorans.
KEGG pathway fpe04122
Class: Genetic Information Processing > Folding, sorting and degradation
